Fatty acid biosynthesis in Pseudoxanthomonas taiwanensis J19

Class: Lipid metabolism. Proteins placed by automatic annotation (unreviewed entries).

Member: enoyl-[acyl-carrier-protein] reductase (NADH) (EC 1.3.1.9); trans-2-enoyl-CoA reductase (NAD(+)) (EC 1.3.1.44). Genes: fabV (L613_002200000280, A0A562DMZ2)
  a 2,3-saturated acyl-[ACP] + NAD(+) = a (2E)-enoyl-[ACP] + NADH + H(+) [RHEA:10240]
  a 2,3-saturated acyl-CoA + NAD(+) = a (2E)-enoyl-CoA + NADH + H(+) [RHEA:18177]
Member: beta-ketoacyl-[acyl-carrier-protein] synthase III (EC 2.3.1.180). Genes: fabH (L613_008500000120, A0A562D0T1)
  malonyl-[ACP] + acetyl-CoA + H(+) = 3-oxobutanoyl-[ACP] + CO2 + CoA [RHEA:12080]
Member: 3-hydroxyacyl-[acyl-carrier-protein] dehydratase (EC 4.2.1.59); trans-2-decenoyl-[acyl-carrier-protein] isomerase (EC 5.3.3.14). Genes: fabA (L613_007100000080, A0A562D3W0)
  a (3R)-hydroxyacyl-[ACP] = a (2E)-enoyl-[ACP] + H2O [RHEA:13097]
  (3R)-hydroxydecanoyl-[ACP] = (2E)-decenoyl-[ACP] + H2O [RHEA:41860]
  (2E)-decenoyl-[ACP] = (3Z)-decenoyl-[ACP] [RHEA:23568]
Member: 3-oxoacyl-[acyl-carrier-protein] reductase (EC 1.1.1.100). Genes: L613_008500000140 (A0A562D072)
  a (3R)-hydroxyacyl-[ACP] + NADP(+) = a 3-oxoacyl-[ACP] + NADPH + H(+) [RHEA:17397]
Member: beta-ketoacyl-[acyl-carrier-protein] synthase I (EC 2.3.1.41). Genes: L613_007100000070 (A0A562D3E4)
  a fatty acyl-[ACP] + malonyl-[ACP] + H(+) = a 3-oxoacyl-[ACP] + holo-[ACP] + CO2 [RHEA:22836]
  (3Z)-decenoyl-[ACP] + malonyl-[ACP] + H(+) = 3-oxo-(5Z)-dodecenoyl-[ACP] + holo-[ACP] + CO2 [RHEA:54940]
Other members. Genes: acpP (L613_008500000150, A0A562D043), L613_008500000160 (A0A562D0M8), L613_006100000030 (A0A562D5V6), L613_001400000030 (A0A562E256)
